Organism: Eucalyptus grandis
Source: MapMan bin assignment (PLAZA 5.0)

Genes assigned to this bin (7):
Eucgr.F03308, LOC104419674, LOC104432400, LOC104436093, LOC104441839, LOC104445018, LOC104454466

MapMan bin: Protein modification > phosphorylation > TKL protein kinase superfamily > protein kinase (LRR-VII)
Identifier: 18.4.1.7
Parent bin: Protein modification > phosphorylation > TKL protein kinase superfamily
